Protein biosynthesis > ribosome biogenesis > large ribosomal subunit (LSU) > LSU proteome > component RPL13
Ananas comosus, MapMan bin assignment (PLAZA 5.0)

Identifier: 17.1.2.1.13
Parent bin: Protein biosynthesis > ribosome biogenesis > large ribosomal subunit (LSU) > LSU proteome

Genes assigned to this bin (1):
- Aco016001
